Pantothenate and CoA biosynthesis in Candidatus Francisella endociliophora
Subsystem of KBase model GCF_000764555.1, a genome-scale metabolic model of Candidatus Francisella endociliophora. It holds 9 reactions and 4 genes.
The model file names no subsystems; reactions are grouped by the subsystem or pathway that their identifiers have in BiGG, VMH, KEGG or MetaCyc, so a group may be only a fragment of its pathway.

reaction | equation | compartment | EC | gene rule | PMID
rxn12510_c0: ATP:pantothenate 4'-phosphotransferase | ATP + PAN <-> ADP + H+ + 4-phosphopantothenate | cytosol | 2.7.1.33 | QI37_RS05295 | -
rxn09177_c0: (R)-4'-Phosphopantothenate:L-cysteine ligase | CTP + L-Cysteine + 4-phosphopantothenate -> PPi + CMP + 2 H+ + (R)-4'-Phosphopantothenoyl-L-cysteine | cytosol | 6.3.2.5 | QI37_RS00460 | -
rxn02341_c0: N-[(R)-4'-Phosphopantothenoyl]-L-cysteine carboxy-lyase | H+ + (R)-4'-Phosphopantothenoyl-L-cysteine -> CO2 + Phosphopantetheine | cytosol | 4.1.1.36 | QI37_RS00460 | -
rxn02175_c0: ATP:pantetheine-4'-phosphate adenylyltransferase | ATP + Phosphopantetheine <-> PPi + Dephospho-CoA | cytosol | 2.7.7.3 | QI37_RS09360 | -
rxn00100_c0: ATP:dephospho-CoA 3'-phosphotransferase | ATP + Dephospho-CoA -> ADP + CoA + H+ | cytosol | 2.7.1.24 | QI37_RS08175 | -
rxn12512_c0: (R)-4'-Phosphopantothenate:L-cysteine ligase | ATP + L-Cysteine + 4-phosphopantothenate -> PPi + AMP + 2 H+ + (R)-4'-Phosphopantothenoyl-L-cysteine | cytosol | 6.3.2.5, 6.3.2.51 | QI37_RS00460 | -
rxn06023_c0: CoA:apo-[acyl-carrier-protein] pantetheinephosphotransferase | CoA + apo-ACP -> Adenosine 3-5-bisphosphate + ACP | cytosol | 2.7.8.-, 2.7.8.7 | - | -
rxn00912_c0: 5,10-Methylenetetrahydrofolate:3-methyl-2-oxobutanoate hydroxymethyltransferase | H2O + 3-Methyl-2-oxobutanoate + 5-10-Methylenetetrahydrofolate -> Tetrahydrofolate + 2-Dehydropantoate | cytosol | 2.1.2.11 | - | -
rxn01790_c0: (R)-Pantoate:NADP+ 2-oxidoreductase | NADPH + H+ + 2-Dehydropantoate -> NADP + Pantoate | cytosol | 1.1.1.169 | - | -